brassinosteroid biosynthesis II

Organism: Catharanthus roseus
Source: CroseusCyc enzyme list, placed on PMN pathways by enzyme name (computationally predicted pathway/genome database)

Identifier: PWY-2582
Synonyms: brassinosteroid biosynthesis - C-22 oxidation branch
Pathway class: Brassinosteroid Biosynthesis
Part of: superpathway of C28 brassinosteroid biosynthesis
Linked pathways: 6-deoxotyphasterol -> brassinosteroid biosynthesis I
Evidence in the reference record: experimental
References: PMID 10377996, 12376657, 17138693

Summary (from the reference record of this pathway):
Brassinosteroids are steroidal hormones that regulate the growth and development of plants. Brassinosteroids are C27, C28 and C29 steroids depending on their C-24 alkyl substituents. More than 50 free, naturally occurring brassinosteroids have been identified in plants, of which brassinolide (BL) is the most biologically active C28, and together with its C28 congeners, is distributed widely in the plant kingdom [PMID 15012241]. The biosynthesis pathway of brassinolide was initially elucidated using cultured Catharanthus roseus cells. Extensive metabolic studies suggested parallel-branched brassinolide pathways, namely the early and late C-6 oxidation pathways [PMID 14502988]. It has been proposed that the late C-6 oxidation pathway plays a predominant role in the light, whereas the early C-6 oxidation pathway is dominant in the dark (see brassinosteroid biosynthesis I) [PMID 10982435]. Recent studies suggest that there is a crosstalk between these parallel pathways, implying that they are not totally autonomous. The operation of an early C-22 oxidation branch of the brassinosteroid biosynthetic pathway has also been demonstrated [PMID 12376657]. The existence of this alternative biosynthesis branch has been postulated from the study of the Arabidopsis thaliana sax1 and det2 mutants. This novel bypass pathway is composed of C22-hydroxylated compounds. The sax1 phenotype could be rescued by application of synthetic 22α-hydroxy-campest-4-en-3-one and 22α-hydroxy-5α-campestan-3-one. These compounds have since been detected in planta [PMID 12376657, 11489171]. This C22α-hydroxy pathway seems to be active in the dark as, under those conditions, its compounds can also phenotypically restore dwf4 and det2 [PMID 10377996]. The Arabidopsis DWF4 which encodes a CYP90B1 monooxygenase was subsequently cloned. In vitro kinetic analysis showed that the Km value for campesterol was 9 times lower than that for campestanol, and that the catalytic efficiency (Kcat/Km) for campesterol was 325 times higher than that for campestanol [PMID 16460510]. In Arabidopsis seedlings, the concentration of campesterol was found to be 58 times higher than that of campestanol. Taken together it suggests that campesterol is the major substrate of CYP90B1 and that the C-22 hydroxylation branch is the main route of brassinosteroid biosynthesis in plants (at least in Arabidopsis) [PMID 16460510]. Additional shortcuts by C-23 hydroxylation have also been detected recently [PMID 17138693].

Steps:
1. campesterol => campest-4-en-3β-ol (EC 5.3.3.1; RXN-709)
   no enzyme is linked to this step in the database
2. campest-4-en-3β-ol + NAD+ => campest-4-en-3-one + NADH + H+ (EC 1.1.1.357; RXN-710)
   no enzyme is linked to this step in the database
3. H+ + campest-4-en-3-one + dioxygen + NADPH => (22α)-hydroxy-campest-4-en-3-one + H2O + NADP+ (EC 1.14.13; RXN-4231)
   enzyme: campest-4-en-3-one hydroxylase, encoded by CRO_121352, CRO_134040, CRO_106116
4. H+ + campesterol + dioxygen + NADPH => (22α)-hydroxy-campesterol + H2O + NADP+ (EC 1.14.13; RXN-4225)
   enzyme: campesterol,NADPH:oxygen oxidoreductase, encoded by CRO_121352, CRO_134040, CRO_106116
5. (22α)-hydroxy-campesterol + an oxidized electron carrier => (22α)-hydroxy-campest-4-en-3-one + a reduced two electron carrier (EC 1.1.99; RXN-4226)
   no enzyme is linked to this step in the database
6. H+ + (22α)-hydroxy-campest-4-en-3-one + NADPH => (22S,24R)-22-hydroxy-5α-ergostan-3-one + NADP+ (EC 1.3.1; RXN-4229)
   no enzyme is linked to this step in the database
   follows step 3
7. H+ + campest-4-en-3-one + NADPH => (5α)-campestan-3-one + NADP+ (EC 1.3.1; RXN-711)
   no enzyme is linked to this step in the database
   follows step 2
8. H+ + (5α)-campestan-3-one + dioxygen + NADPH => (22S,24R)-22-hydroxy-5α-ergostan-3-one + H2O + NADP+ (EC 1.14.13; RXN-4230)
   no enzyme is linked to this step in the database
9. (22S,24R)-22-hydroxy-5α-ergostan-3-one + a reduced two electron carrier => 6-deoxocathasterone + an oxidized electron carrier (EC 1.1; RXN-4228)
   no enzyme is linked to this step in the database
   follows step 6
10. (5α)-campestan-3-one + a reduced two electron carrier => campestanol + an oxidized electron carrier (EC 1.1; RXN-712)
   no enzyme is linked to this step in the database
   follows step 7
11. H+ + campestanol + dioxygen + NADPH => 6-deoxocathasterone + H2O + NADP+ (EC 1.14.13; RXN-773)
   enzyme: campestanol hydroxylase, encoded by CRO_121352, CRO_134040, CRO_106116
12. 6-deoxocathasterone + dioxygen + a reduced two electron carrier => 6-deoxoteasterone + H2O + an oxidized electron carrier (EC 1.14.99; RXN-774)
   enzyme: 6-deoxocathasterone hydroxylase, encoded by CRO_131772
   follows step 9
13. 6-deoxoteasterone + an oxidized electron carrier => 3-dehydro-6-deoxoteasterone + a reduced two electron carrier (EC 1.1; RXN-775)
   no enzyme is linked to this step in the database
14. (22S,24R)-22-hydroxy-5α-ergostan-3-one + dioxygen + NADPH + H+ => 3-dehydro-6-deoxoteasterone + NADP+ + H2O (EC 1.14.13.112; RXN-11101)
   enzyme: (22S)-22-hydroxy-5alpha-campestan-3-one C-23 hydroxylase, encoded by CRO_137987, CRO_121283
   follows step 6
15. H+ + (22α)-hydroxy-campest-4-en-3-one + NADPH + dioxygen => (22R,23R)-22,23-dihydroxy-campest-4-en-3-one + NADP+ + H2O (EC 1.14.13; RXN-11530)
   enzyme: (22S)-22-hydroxy-campest-4-en-3-one C-23 hydroxylase, encoded by CRO_137987, CRO_121283
   follows step 5
16. H+ + (22α)-hydroxy-campesterol + NADPH + dioxygen => (22R,23R)-22,23-dihydroxycampesterol + NADP+ + H2O (EC 1.14.13; RXN-11529)
   enzyme: (22S)-22-hydroxy-campesterol C-23 hydroxylase, encoded by CRO_137987, CRO_121283
   follows step 4
17. (22R,23R)-22,23-dihydroxycampesterol + an oxidized electron carrier => (22R,23R)-22,23-dihydroxy-campest-4-en-3-one + a reduced two electron carrier (EC 1.1.99; RXN-11533)
   no enzyme is linked to this step in the database
18. (22R,23R)-22,23-dihydroxy-campest-4-en-3-one + a reduced two electron carrier => 3-dehydro-6-deoxoteasterone + an oxidized electron carrier (EC 1.1; RXN-11534)
   no enzyme is linked to this step in the database
   follows step 15
19. 3-dehydro-6-deoxoteasterone + a reduced two electron carrier => 6-deoxotyphasterol + an oxidized electron carrier (EC 1.1; RXN-776)
   no enzyme is linked to this step in the database
   follows step 14, 13
20. a reduced two electron carrier + (22S,24R)-22-hydroxy-5α-ergostan-3-one => 3-epi-6-deoxocathasterone + an oxidized electron carrier (EC 1.1.99; RXN-11532)
   no enzyme is linked to this step in the database
   follows step 6
21. H+ + 3-epi-6-deoxocathasterone + NADPH + dioxygen => 6-deoxotyphasterol + NADP+ + H2O (EC 1.14.13; RXN-11531)
   enzyme: 3-epi-6-deoxocathasterone C-23 hydroxylase, encoded by CRO_137987, CRO_121283

Genes (6): CRO_121352, CRO_134040, CRO_106116, CRO_131772, CRO_137987, CRO_121283
